A KEGG organism pathway
Organism: Streptomyces durmitorensis (Prokaryotes > Bacteria > Actinomycetota > Streptomyces)
Derived from the reference map by orthology, which does not show that the pathway is active here.

## Reaction sequence 1
Step 1: L-Glutamate => 4-Aminobutanoate. L-Glutamate <=> 4-Aminobutanoate + CO2 (R00261, EC 4.1.1.15). Catalysed by glutamate decarboxylase: M4V62_20065.
Step 2: 4-Aminobutanoate <=> Succinate semialdehyde. 4-Aminobutanoate + 2-Oxoglutarate <=> Succinate semialdehyde + L-Glutamate (R01648, EC 2.6.1.19). Catalysed by 4-aminobutyrate aminotransferase: M4V62_09405, M4V62_41905; 4-aminobutyrate aminotransferase / (S)-3-amino-2-methylpropionate transaminase / 5-aminovalerate transaminase: gabT (M4V62_12950).
Step 3: Succinate semialdehyde => Succinate. Succinate semialdehyde + NAD+ + H2O <=> Succinate + NADH + H+ (R00713, EC 1.2.1.16). Catalysed by succinate-semialdehyde dehydrogenase / glutarate-semialdehyde dehydrogenase: M4V62_02255, M4V62_17985. Alternatively: Succinate semialdehyde + NADP+ + H2O <=> Succinate + NADPH + H+ (R00714, EC 1.2.1.16, 1.2.1.79). Catalysed by succinate-semialdehyde dehydrogenase / glutarate-semialdehyde dehydrogenase: M4V62_02255, M4V62_17985.

## Further reactions
* L-Glutamate <=> Ammonia + 2-Oxoglutarate. L-Glutamate + NAD+ + H2O <=> 2-Oxoglutarate + Ammonia + NADH + H+ (R00243, EC 1.4.1.2, 1.4.1.3). Catalysed by glutamate dehydrogenase (NAD(P)+): M4V62_07550; glutamate dehydrogenase: M4V62_25690.
* L-Glutamate <=> Ammonia + 2-Oxoglutarate. L-Glutamate + NADP+ + H2O <=> 2-Oxoglutarate + Ammonia + NADPH + H+ (R00248, EC 1.4.1.13, 1.4.1.3, 1.4.1.4). Catalysed by glutamate dehydrogenase (NAD(P)+): M4V62_07550; glutamate dehydrogenase (NADP+): gdhA (M4V62_41560); glutamate synthase (NADPH) large chain: gltB (M4V62_31000); glutamate synthase (NADPH) small chain: M4V62_31005, M4V62_31480.
* L-Glutamine + 2-Oxoglutarate => L-Glutamate. 2 L-Glutamate + NADP+ <=> L-Glutamine + 2-Oxoglutarate + NADPH + H+ (R00114, EC 1.4.1.13). Catalysed by glutamate synthase (NADPH) large chain: gltB; glutamate synthase (NADPH) small chain: M4V62_31005, M4V62_31480.
* L-Glutamate => L-Glutamine. ATP + L-Glutamate + Ammonia <=> ADP + Orthophosphate + L-Glutamine (R00253, EC 6.3.1.2). Catalysed by glutamine synthetase: M4V62_28330, M4V62_29805, M4V62_29980, glnA (M4V62_30060), M4V62_33970.
* L-Glutamine => Ammonia + L-Glutamate. L-Glutamine + H2O <=> L-Glutamate + Ammonia (R00256, EC 3.5.1.2, 6.3.5.5). Catalysed by glutaminase: M4V62_29485, glsA (M4V62_41870); carbamoyl-phosphate synthase large subunit: carB (M4V62_34680); carbamoyl-phosphate synthase small subunit: carA (M4V62_34675); phosphoribosylformylglycinamidine synthase subunit PurQ / glutaminase: purQ (M4V62_22495).
* L-Glutamine => Carbamoyl phosphate. 2 ATP + L-Glutamine + HCO3- + H2O <=> 2 ADP + Orthophosphate + L-Glutamate + Carbamoyl phosphate (R00575, EC 6.3.5.5). Catalysed by carbamoyl-phosphate synthase large subunit: carB; carbamoyl-phosphate synthase small subunit: carA.
* L-Glutamine => D-Glucosamine 6-phosphate. L-Glutamine + D-Fructose 6-phosphate <=> L-Glutamate + D-Glucosamine 6-phosphate (R00768, EC 2.6.1.16). Catalysed by glutamine---fructose-6-phosphate transaminase (isomerizing): M4V62_15405, glmS (M4V62_26945).
* L-Glutamine => 5-Phosphoribosylamine. 5-Phosphoribosylamine + Diphosphate + L-Glutamate <=> L-Glutamine + 5-Phospho-alpha-D-ribose 1-diphosphate + H2O (R01072, EC 2.4.2.14). Catalysed by amidophosphoribosyltransferase: purF (M4V62_22540).
* (S)-1-Pyrroline-5-carboxylate <=> L-Glutamate. (S)-1-Pyrroline-5-carboxylate + NAD+ + 2 H2O <=> L-Glutamate + NADH + H+ (R00707, EC 1.2.1.88). Catalysed by 1-pyrroline-5-carboxylate dehydrogenase: pruA (M4V62_13895).
* (S)-1-Pyrroline-5-carboxylate <=> L-Glutamate. (S)-1-Pyrroline-5-carboxylate + NADP+ + 2 H2O <=> L-Glutamate + NADPH + H+ (R00708, EC 1.2.1.88). Catalysed by 1-pyrroline-5-carboxylate dehydrogenase: pruA.
* L-Alanine <=> Pyruvate. L-Alanine + 2-Oxoglutarate <=> Pyruvate + L-Glutamate (R00258, EC 2.6.1.2). Catalysed by alanine-synthesizing transaminase: M4V62_10020, M4V62_16820.
* Pyruvate => L-Alanine. L-Alanine + NAD+ + H2O <=> Pyruvate + Ammonia + NADH + H+ (R00396, EC 1.4.1.1). Catalysed by alanine dehydrogenase: ald (M4V62_32695).
* L-Alanine => Pyruvate. L-Alanine + Glyoxylate <=> Pyruvate + Glycine (R00369, EC 2.6.1.44). Catalysed by alanine-glyoxylate transaminase / serine-glyoxylate transaminase / serine-pyruvate transaminase: M4V62_41365.
* L-Aspartate <=> Oxaloacetate. L-Aspartate + 2-Oxoglutarate <=> Oxaloacetate + L-Glutamate (R00355, EC 2.6.1.1). Catalysed by aspartate aminotransferase: M4V62_18440.
* L-Aspartate => Oxaloacetate. L-Aspartate + H2O + Oxygen <=> Oxaloacetate + Ammonia + Hydrogen peroxide (R00357, EC 1.4.3.16). Catalysed by L-aspartate oxidase: M4V62_19890.
* L-Aspartate => L-Alanine. L-Aspartate <=> L-Alanine + CO2 (R00397, EC 4.1.1.12). Catalysed by aspartate 4-decarboxylase: M4V62_26875.
* L-Aspartate => Fumarate. L-Aspartate <=> Fumarate + Ammonia (R00490, EC 4.3.1.1). Catalysed by aspartate ammonia-lyase: aspA (M4V62_29490).
* L-Aspartate <=> L-Asparagine. ATP + L-Aspartate + L-Glutamine + H2O <=> AMP + Diphosphate + L-Asparagine + L-Glutamate (R00578, EC 6.3.5.4). Catalysed by asparagine synthase (glutamine-hydrolysing): asnB (M4V62_03890), asnB (M4V62_06495).
* L-Aspartate => N6-(1,2-Dicarboxyethyl)-AMP. GTP + IMP + L-Aspartate <=> GDP + Orthophosphate + N6-(1,2-Dicarboxyethyl)-AMP (R01135, EC 6.3.4.4). Catalysed by adenylosuccinate synthase: M4V62_20715.
* N6-(1,2-Dicarboxyethyl)-AMP => Fumarate. N6-(1,2-Dicarboxyethyl)-AMP <=> Fumarate + AMP (R01083, EC 4.3.2.2). Catalysed by adenylosuccinate lyase: purB (M4V62_35980).
* L-Aspartate => N-Carbamoyl-L-aspartate. Carbamoyl phosphate + L-Aspartate <=> Orthophosphate + N-Carbamoyl-L-aspartate (R01397, EC 2.1.3.2). Catalysed by aspartate carbamoyltransferase catalytic subunit: M4V62_34660.
* L-Aspartate => N-(L-Arginino)succinate. ATP + L-Citrulline + L-Aspartate <=> AMP + Diphosphate + N-(L-Arginino)succinate (R01954, EC 6.3.4.5). Catalysed by argininosuccinate synthase: argG (M4V62_05145).
* N-(L-Arginino)succinate => Fumarate. N-(L-Arginino)succinate <=> Fumarate + L-Arginine (R01086, EC 4.3.2.1). Catalysed by argininosuccinate lyase: argH (M4V62_34205).

## Compounds on the reference map, across all species
Ammonia; Pyruvate; L-Glutamate; 2-Oxoglutarate; Oxaloacetate; L-Alanine; Succinate; L-Aspartate; L-Glutamine; Fumarate; L-Asparagine; Citrate; Carbamoyl phosphate; Succinate semialdehyde; 4-Aminobutanoate; D-Glucosamine 6-phosphate; D-Aspartate; N-Carbamoyl-L-aspartate; 2-Oxoglutaramate; N-Acetyl-L-aspartate; 2-Oxosuccinamate; 5-Phosphoribosylamine; N-(L-Arginino)succinate; N6-(1,2-Dicarboxyethyl)-AMP; (S)-1-Pyrroline-5-carboxylate; N-Acetylaspartylglutamate; beta-Citryl-L-glutamate; N-Acetylaspartylglutamylglutamate

The pathway described above: Alanine, aspartate and glutamate metabolism - Streptomyces durmitorensis
KEGG pathway sdur00250
Class: Metabolism > Amino acid metabolism

## Modules complete in this genome
* GABA (gamma-Aminobutyrate) shunt (M00027)

## Related pathways
* Glycolysis / Gluconeogenesis; Citrate cycle (TCA cycle); Arginine biosynthesis; Purine metabolism; Pyrimidine metabolism; Glycine, serine and threonine metabolism; Monobactam biosynthesis; Lysine biosynthesis; Arginine and proline metabolism; Histidine metabolism; beta-Alanine metabolism; Cyanoamino acid metabolism; D-Amino acid metabolism; Glutathione metabolism; Amino sugar and nucleotide sugar metabolism; Pyruvate metabolism; Glyoxylate and dicarboxylate metabolism; Butanoate metabolism; C5-Branched dibasic acid metabolism; Nicotinate and nicotinamide metabolism; Pantothenate and CoA biosynthesis; Porphyrin metabolism; Nitrogen metabolism
